Bacterial secretion system - Yersinia aleksiciae
KEGG pathway yak03070
Organism: Yersinia aleksiciae (Prokaryotes > Bacteria > Enterobacteria > Yersinia)
Projected from a reference pathway through KEGG orthologs, so not all of it need apply to this organism.
Class: Environmental Information Processing > Membrane transport

Gram-negative bacteria secrete a wide range of proteins whose functions include biogenesis of organelles, such as pilli and flagella, nutrient acquisition, virulence, and efflux of drugs and other toxins. Six distinct secretion systems have been shown to mediate protein export through the inner and outer membranes of Gram-negative bacteria. These pathways are highly conserved throughout the Gram-negative bacterial species. In Gram-positive bacteria, secreted proteins are commonly translocated across the single membrane by the Sec pathway or the two-arginine (Tat) pathway.

## Genes
ACZ76_06225: membrane protein [K12340]
ACZ76_10715: type III secretion system needle protein SsaG [K03221]
ACZ76_10655: outer membrane secretin SsaC [K03219]
ACZ76_10730: type III secretion protein SsaJ [K03222]
ssaR (ACZ76_10780): type III secretion system protein SsaR [K03226]
ACZ76_10785: type III secretion system protein SsaS [K03227]
ACZ76_10790: type III secretion protein [K03228]
ACZ76_10795: secretion system apparatus protein SsaU [K03229]
ACZ76_10755: secretion system apparatus protein SsaV [K03230]
ACZ76_10760: type III secretion protein ATPase [K03224; EC 7.4.2.8]
ACZ76_10775: type III secretion protein SsaQ [K03225]
ACZ76_04965: general secretion pathway protein GspD [K02453]
ACZ76_10800: secretion protein [K02465]
ACZ76_04970: hypothetical protein [K02452]
ACZ76_04955: type II secretion system protein F [K02455]
ACZ76_04950: general secretion pathway protein GspG [K02456]
ACZ76_04945: general secretion pathway protein GspI [K02458]
ACZ76_04940: hypothetical protein [K02459]
ACZ76_04935: hypothetical protein [K02460]
ACZ76_04930: hypothetical protein [K02461]
ACZ76_04960: general secretion pathway protein GspE [K02454; EC 7.4.2.8]
ACZ76_04920: prepilin peptidase [K02464; EC 3.4.23.43, 2.1.1.-]
secD (ACZ76_13865): preprotein translocase subunit SecD [K03072]
ACZ76_13870: preprotein translocase subunit SecF [K03074]
secE (ACZ76_07505): preprotein translocase subunit SecE [K03073]
secG (ACZ76_11450): preprotein translocase subunit SecG [K03075]
secY (ACZ76_07670): preprotein translocase subunit SecY [K03076]
yajC (ACZ76_13860): preprotein translocase subunit YajC [K03210]
ACZ76_08865: membrane protein insertase [K03217]
secA (ACZ76_12515): preprotein translocase subunit SecA [K03070; EC 7.4.2.8]
ACZ76_12510: Secretion monitor [K13301]
ACZ76_10340: cell division protein FtsY [K03110]
ACZ76_09585: preprotein translocase subunit SecB [K03071]
ACZ76_13405: signal recognition particle [K03106; EC 3.6.5.4]
ACZ76_10525: preprotein translocase subunit TatA [K03116]
ACZ76_10530: preprotein translocase subunit TatB [K03117]
ACZ76_10535: twin-arginine protein translocation system subunit TatC [K03118]
ACZ76_14575: preprotein translocase subunit TatA [K03425]
ACZ76_07310: hemolysin activation protein [K11017]
ACZ76_07315: hemolysin [K11016]
ACZ76_05460: type IV secretion protein Rhs [K11904]
ACZ76_05500: type IV secretion protein Rhs [K11904]
ACZ76_05515: Hcp family T6SS protein CtsH1 [K11903]
ACZ76_05405: type VI secretion protein [K11906]
ACZ76_05425: type VI secretion protein VasK [K11891]
ACZ76_05525: type VI secretion system protein ImpK [K11892]
ACZ76_05510: ATPase [K11907]
